A KEGG organism pathway
Organism: Chryseobacterium arthrosphaerae (Prokaryotes > Bacteria > Bacteroidota > Chryseobacterium)
Genes are placed on KEGG's reference pathway by orthology. The organism may not use every step.

Genes
EGY05_07255: glucosylceramidase [K01201; EC 3.2.1.45]
EGY05_07270: glycosyl hydrolase [K01201; EC 3.2.1.45]
EGY05_14135: aminopeptidase [K01372; EC 3.4.22.40]
hutH (EGY05_00880): histidine ammonia-lyase [K01745; EC 4.3.1.3]
hutH (EGY05_03510): histidine ammonia-lyase [K01745; EC 4.3.1.3]
EGY05_20120: aromatic amino acid lyase [K01745; EC 4.3.1.3]

This pathway is Cornified envelope formation - Chryseobacterium arthrosphaerae.
KEGG pathway carh04382
Class: Organismal Systems > Development and regeneration
